Viral life cycle - HIV-1 - Providencia hangzhouensis
KEGG pathway phag03250
Organism: Providencia hangzhouensis (Prokaryotes > Bacteria > Enterobacteria > Providencia)
The steps and any description are KEGG's general ones. This genome's genes are matched to them by orthology.
Class: Genetic Information Processing > Information processing in viruses

Genes:
  ppiA (PZ638_01455): peptidylprolyl isomerase A [K03767; EC 5.2.1.8]
